Lipid metabolism > glycerolipid biosynthesis > cardiolipin > cardiolipin synthase
Selaginella moellendorffii, MapMan bin assignment (PLAZA 5.0)

Identifier: 5.2.8.1
Parent bin: Lipid metabolism > glycerolipid biosynthesis > cardiolipin

Genes assigned to this bin (1):
- SMO356G0510
